Entner-Doudoroff pathway in Sagittula P11

Genome GCF_002814095.1 (Alphaproteobacteria); 1 of 1 orthologous groups present.

- Eda, 2-keto-3-deoxy-6-phosphogluconate aldolase (COG0800; EC 4.1.2.14): CDO87_RS09545 (WP_100930904.1, 201 aa), CDO87_RS20635 (WP_100930523.1, 215 aa)
